L-phenylalanine degradation in Actinomadura citrea

Class: Amino-acid degradation. Proteins placed by automatic annotation (unreviewed entries).

Other members. Genes: BJ999_000630 (A0A7Y9G5P0), BJ999_001231 (A0A7Y9G6L1)
